[NiFe] hydrogenase maturation in Fluoribacter dumoffii

Class: Protein modification. Proteins placed by automatic annotation (unreviewed entries).

Member. Genes: hypF (NCTC11370_02330, A0A377GBZ1)
  C-terminal L-cysteinyl-[HypE protein] + carbamoyl phosphate + ATP + H2O = C-terminal S-carboxamide-L-cysteinyl-[HypE protein] + AMP + phosphate + diphosphate + H(+) [RHEA:55636]
